# Thiamine metabolism - Shigella dysenteriae 1617 (serotype 1)
KEGG pathway sdz00730
Organism: Shigella dysenteriae 1617 (serotype 1) (Prokaryotes > Bacteria > Enterobacteria > Shigella)
Derived from the reference map by orthology, which does not show that the pathway is active here.
Class: Metabolism > Metabolism of cofactors and vitamins

[Thiamine salvage pathway, HMP/HET => TMP (module M00899, complete in this genome)]
1. 5-(2-Hydroxyethyl)-4-methylthiazole => 4-Methyl-5-(2-phosphooxyethyl)thiazole. ATP + 5-(2-Hydroxyethyl)-4-methylthiazole <=> ADP + 4-Methyl-5-(2-phosphooxyethyl)thiazole (R04448, EC 2.7.1.50). Catalysed by hydroxyethylthiazole kinase: Asd1617_03077.
2. New starting compound: 4-Amino-5-hydroxymethyl-2-methylpyrimidine => 4-Amino-2-methyl-5-(phosphooxymethyl)pyrimidine. ATP + 4-Amino-5-hydroxymethyl-2-methylpyrimidine <=> ADP + 4-Amino-2-methyl-5-(phosphooxymethyl)pyrimidine (R03471, EC 2.7.1.49). Catalysed by hydroxymethylpyrimidine/phosphomethylpyrimidine kinase: Asd1617_03076.
3. 4-Amino-2-methyl-5-(phosphooxymethyl)pyrimidine => 4-Amino-5-hydroxymethyl-2-methylpyrimidine diphosphate. ATP + 4-Amino-2-methyl-5-(phosphooxymethyl)pyrimidine <=> ADP + 4-Amino-5-hydroxymethyl-2-methylpyrimidine diphosphate (R04509, EC 2.7.4.7). Catalysed by hydroxymethylpyrimidine/phosphomethylpyrimidine kinase: Asd1617_03076.
4. 4-Amino-5-hydroxymethyl-2-methylpyrimidine diphosphate + 4-Methyl-5-(2-phosphooxyethyl)thiazole => Thiamin monophosphate. 4-Amino-5-hydroxymethyl-2-methylpyrimidine diphosphate + 4-Methyl-5-(2-phosphooxyethyl)thiazole <=> Diphosphate + Thiamin monophosphate (R03223, EC 2.5.1.3). Catalysed by thiamine-phosphate pyrophosphorylase: Asd1617_04924.

[Thiamine biosynthesis, prokaryotes, AIR (+ DXP/tyrosine) => TMP/TPP (module M00127, partly present)]
1. Sulfur-carrier protein => Adenylyl-[sulfur-carrier protein]. Sulfur-carrier protein + ATP <=> Adenylyl-[sulfur-carrier protein] + Diphosphate (R07459, EC 2.7.7.73). Catalysed by sulfur carrier protein ThiS adenylyltransferase: Asd1617_04925.
2. Adenylyl-[sulfur-carrier protein] => Thiocarboxy-[sulfur-carrier protein]. [Enzyme]-S-sulfanylcysteine + Adenylyl-[sulfur-carrier protein] + Reduced acceptor <=> AMP + Thiocarboxy-[sulfur-carrier protein] + [Enzyme]-cysteine + Acceptor (R07461, EC 2.8.1.4). Catalysed by tRNA uracil 4-sulfurtransferase: Asd1617_00382.
3. New starting compound: L-Tyrosine => Iminoglycine. L-Tyrosine + S-Adenosyl-L-methionine + Reduced acceptor <=> Iminoglycine + 4-Cresol + 5'-Deoxyadenosine + L-Methionine + Acceptor (R10246, EC 4.1.99.19). Catalysed by 2-iminoacetate synthase: Asd1617_04928.
4. 1-Deoxy-D-xylulose 5-phosphate + Iminoglycine + Thiocarboxy-[sulfur-carrier protein] => 2-[(2R,5Z)-2-Carboxy-4-methylthiazol-5(2H)-ylidene]ethyl phosphate. 1-Deoxy-D-xylulose 5-phosphate + Iminoglycine + Thiocarboxy-[sulfur-carrier protein] <=> 2-[(2R,5Z)-2-Carboxy-4-methylthiazol-5(2H)-ylidene]ethyl phosphate + Sulfur-carrier protein + 2 H2O (R10247, EC 2.8.1.10). Catalysed by thiazole synthase: Asd1617_04926, Asd1617_04927.
5. 2-[(2R,5Z)-2-Carboxy-4-methylthiazol-5(2H)-ylidene]ethyl phosphate => 2-(2-Carboxy-4-methylthiazol-5-yl)ethyl phosphate. Reaction R09977. No gene is listed for this step.
6. New starting compound: Aminoimidazole ribotide => 4-Amino-2-methyl-5-(phosphooxymethyl)pyrimidine. Aminoimidazole ribotide + S-Adenosyl-L-methionine <=> 4-Amino-2-methyl-5-(phosphooxymethyl)pyrimidine + 5'-Deoxyadenosine + L-Methionine + Formate + CO (R03472, EC 4.1.99.17). Catalysed by phosphomethylpyrimidine synthase: Asd1617_04923.
7. 4-Amino-2-methyl-5-(phosphooxymethyl)pyrimidine => 4-Amino-5-hydroxymethyl-2-methylpyrimidine diphosphate. Reaction R04509 (Asd1617_03076), as in step 3 of module M00899.
8. 4-Amino-5-hydroxymethyl-2-methylpyrimidine diphosphate + 2-(2-Carboxy-4-methylthiazol-5-yl)ethyl phosphate => Thiamin monophosphate. 4-Amino-5-hydroxymethyl-2-methylpyrimidine diphosphate + 2-(2-Carboxy-4-methylthiazol-5-yl)ethyl phosphate <=> Thiamin monophosphate + Diphosphate + CO2 (R10712, EC 2.5.1.3). Catalysed by thiamine-phosphate pyrophosphorylase: Asd1617_04924.
9. Thiamin monophosphate => Thiamin diphosphate. ATP + Thiamin monophosphate <=> ADP + Thiamin diphosphate (R00617, EC 2.7.4.16). Catalysed by thiamine-monophosphate kinase: Asd1617_00396.

[Further reactions]
- Thiamin monophosphate => Thiamine. Thiamin monophosphate + H2O <=> Thiamine + Orthophosphate (R02135, EC 3.1.3.1, 3.1.3.100). Catalysed by alkaline phosphatase: Asd1617_00464; ribosome biogenesis GTPase / thiamine phosphate phosphatase: Asd1617_05815.
- Thiamin diphosphate => Thiamin monophosphate. Thiamin diphosphate + H2O <=> Thiamin monophosphate + Orthophosphate (R00615, EC 3.6.1.-). Catalysed by ribosome biogenesis GTPase / thiamine phosphate phosphatase: Asd1617_05815.
- Thiamin diphosphate => Thiamin triphosphate. Thiamin diphosphate + ADP <=> Thiamin triphosphate + AMP (R11319, EC 2.7.4.3). Catalysed by adenylate kinase: Asd1617_00578.
- Thiamine => Thiamin monophosphate. ATP + Thiamine <=> ADP + Thiamin monophosphate (R02134, EC 2.7.1.89). Catalysed by thiamine kinase: Asd1617_02747.
- D-Glyceraldehyde 3-phosphate + Pyruvate => 1-Deoxy-D-xylulose 5-phosphate. Pyruvate + D-Glyceraldehyde 3-phosphate <=> 1-Deoxy-D-xylulose 5-phosphate + CO2 (R05636, EC 2.2.1.7). Catalysed by 1-deoxy-D-xylulose-5-phosphate synthase: Asd1617_00385.
- [Enzyme]-cysteine + L-Cysteine => [Enzyme]-S-sulfanylcysteine. [Enzyme]-cysteine + L-Cysteine <=> [Enzyme]-S-sulfanylcysteine + L-Alanine (R07460, EC 2.8.1.7). Catalysed by cysteine desulfurase: Asd1617_03672.

[Compounds on the reference map, across all species]
NAD+; Pyridoxal phosphate; Pyruvate; Glycine; Thiamin diphosphate; L-Tyrosine; L-Cysteine; D-Glyceraldehyde 3-phosphate; Thiamine; Thiamin monophosphate; 4-Amino-5-hydroxymethyl-2-methylpyrimidine; Thiamine acetic acid; Thiamin triphosphate; Aminoimidazole ribotide; 5-(2-Hydroxyethyl)-4-methylthiazole; 4-Methyl-5-(2-phosphooxyethyl)thiazole; 4-Amino-2-methyl-5-(phosphooxymethyl)pyrimidine; 4-Amino-5-hydroxymethyl-2-methylpyrimidine diphosphate; Thiamine aldehyde; 1-Deoxy-D-xylulose 5-phosphate; Iminoglycine; Sulfur-carrier protein; [Enzyme]-cysteine; [Enzyme]-S-sulfanylcysteine; Adenylyl-[sulfur-carrier protein]; Thiocarboxy-[sulfur-carrier protein]; N-Formyl-4-amino-5-aminomethyl-2-methylpyrimidine; 2-[(2R,5Z)-2-Carboxy-4-methylthiazol-5(2H)-ylidene]ethyl phosphate; 2-(2-Carboxy-4-methylthiazol-5-yl)ethyl phosphate; 4-Amino-5-aminomethyl-2-methylpyrimidine; ADP-5-ethyl-4-methylthiazole-2-carboxylate

[Modules complete in this genome]
- Thiamine salvage pathway, HMP/HET => TMP (M00899)

[Related pathways]
- Glycolysis / Gluconeogenesis; Purine metabolism; Glycine, serine and threonine metabolism; Cysteine and methionine metabolism; Phenylalanine, tyrosine and tryptophan biosynthesis; Vitamin B6 metabolism
